Fatty acid beta-oxidation in Kurthia sibirica

Class: Lipid metabolism. Proteins placed by automatic annotation (unreviewed entries).

Member: 3-hydroxyacyl-CoA dehydrogenase (EC 1.1.1.35). Genes: DEX24_13710 (A0A2U3AIM0)
  a (3S)-3-hydroxyacyl-CoA + NAD(+) = a 3-oxoacyl-CoA + NADH + H(+) [RHEA:22432]
